Brassinosteroid biosynthesis - Salvia splendens (scarlet sage)
KEGG pathway sspl00905
Organism: Salvia splendens (scarlet sage) (Eukaryotes > Plants > Eudicots > Mint family)
The steps and any description are KEGG's general ones. This genome's genes are matched to them by orthology.
Class: Metabolism > Metabolism of terpenoids and polyketides

Brassinosteroids are a group of plant steroid hormones that regulate growth and development. More than fifty naturally occurring brassinosteroids have been identified in a wide range of plant species. The most abundant and widely occurring brassinosteroids are C28 steroids, and among them brassinolide (BL) is the most biologically active. Plants have multiple pathways for biosynthesis of BL, which are derived from the steroid biosynthetic pathway. Two pathways from campestanol to castasterone (CS), C6 oxidation and the late-C6 oxidation pathways, operate in many plants. Another branching pathway, the early-C22 oxidation pathway, was demonstrated using a brassinosteroid-deficient mutant of Arabidopsis thaliana. Recently, a new shortcut pathway from campesterol to 6-deoxotyphasterol was demonstrated by a functional analysis of cytochrome P450 monooxygenases responsible for brassinosteroid biosynthesis. Thus, at least four pathways are involved in the biosynthesis of CS, and CS is further metabolized to BL by lactonization of the B ring.

## Castasterone biosynthesis, plants, campesterol => castasterone (module M00371, complete in this genome)
1) Campesterol => 22alpha-Hydroxy-campesterol. Campesterol + Oxygen + [Reduced NADPH---hemoprotein reductase] <=> 22alpha-Hydroxy-campesterol + [Oxidized NADPH---hemoprotein reductase] + H2O (R07445, EC 1.14.14.178). Catalysed by steroid 22S-hydroxylase: 121767277, 121772586; steroid 22S-hydroxylase: 121774314, 121802385, 121806412, 121809027.
2) 22alpha-Hydroxy-campesterol => (22S)-22-Hydroxycampest-4-en-3-one. 22alpha-Hydroxy-campesterol + [Reduced NADPH---hemoprotein reductase] + Oxygen <=> (22S)-22-Hydroxycampest-4-en-3-one + [Oxidized NADPH---hemoprotein reductase] + 2 H2O (R07446, EC 1.14.19.79). Catalysed by 3beta,22alpha-dihydroxysteroid 3-dehydrogenase: 121773410, 121776177, 121796729.
3) (22S)-22-Hydroxycampest-4-en-3-one => 22alpha-Hydroxy-5alpha-campestan-3-one. (22S)-22-Hydroxycampest-4-en-3-one + NADPH + H+ <=> 22alpha-Hydroxy-5alpha-campestan-3-one + NADP+ (R07447, EC 1.3.1.22). Catalysed by steroid 5-alpha-reductase: 121805998.
4) 22alpha-Hydroxy-5alpha-campestan-3-one => 3-Dehydro-6-deoxoteasterone. 22alpha-Hydroxy-5alpha-campestan-3-one + [Reduced NADPH---hemoprotein reductase] + Oxygen <=> 3-Dehydro-6-deoxoteasterone + [Oxidized NADPH---hemoprotein reductase] + H2O (R07791, EC 1.14.14.147). Catalysed by 3-epi-6-deoxocathasterone 23-monooxygenase: 121768407, 121771701; 3-epi-6-deoxocathasterone 23-monooxygenase: 121767418, 121771730.
5) 3-Dehydro-6-deoxoteasterone <=> 6-Deoxotyphasterol. Reaction R07473. No gene is listed for this step.
6) 6-Deoxotyphasterol => 6-Deoxocastasterone. 6-Deoxotyphasterol + NADPH + H+ + Oxygen <=> 6-Deoxocastasterone + NADP+ + H2O (R07474, EC 1.14.-.-). Catalysed by typhasterol/6-deoxotyphasterol 2alpha-hydroxylase: 121769429, 121769963, 121770880, 121794165.
7) 6-Deoxocastasterone => 6alpha-Hydroxycastasterone. 6-Deoxocastasterone + Oxygen + [Reduced NADPH---hemoprotein reductase] <=> 6alpha-Hydroxycastasterone + H2O + [Oxidized NADPH---hemoprotein reductase] (R07450, EC 1.14.14.179). Catalysed by brassinosteroid 6-oxygenase: 121754265, 121755396, 121767430, 121770076.
8) 6alpha-Hydroxycastasterone => Castasterone. 6alpha-Hydroxycastasterone + Oxygen + [Reduced NADPH---hemoprotein reductase] <=> Castasterone + 2 H2O + [Oxidized NADPH---hemoprotein reductase] (R07451, EC 1.14.14.179). Catalysed by brassinosteroid 6-oxygenase: 121754265, 121755396, 121767430, 121770076.

## Further reactions
- Campest-4-en-3-one => 5alpha-Campestan-3-one. Campest-4-en-3-one + NADPH + H+ <=> 5alpha-Campestan-3-one + NADP+ (R07429, EC 1.3.1.22). Catalysed by steroid 5-alpha-reductase: 121805998.
- 5alpha-Campestan-3-one => 22alpha-Hydroxy-5alpha-campestan-3-one. 5alpha-Campestan-3-one + Oxygen + [Reduced NADPH---hemoprotein reductase] <=> 22alpha-Hydroxy-5alpha-campestan-3-one + [Oxidized NADPH---hemoprotein reductase] + H2O (R07453, EC 1.14.14.178). Catalysed by steroid 22S-hydroxylase: 121767277, 121772586; steroid 22S-hydroxylase: 121774314, 121802385, 121806412, 121809027.
- 6-Deoxocathasterone => 6-Deoxoteasterone. 6-Deoxocathasterone + Oxygen <=> 6-Deoxoteasterone + H2O (R07448, EC 1.14.-.-). Catalysed by 3-epi-6-deoxocathasterone 23-monooxygenase: 121768407, 121771701; 3-epi-6-deoxocathasterone 23-monooxygenase: 121767418, 121771730.
- 3-Dehydro-6-deoxoteasterone => 3-Dehydroteasterone. 3-Dehydro-6-deoxoteasterone + 2 Oxygen + 2 [Reduced NADPH---hemoprotein reductase] <=> 3-Dehydroteasterone + 3 H2O + 2 [Oxidized NADPH---hemoprotein reductase] (R07457, EC 1.14.14.179). Catalysed by brassinosteroid 6-oxygenase: 121754265, 121755396, 121767430, 121770076.
- Typhasterol => Castasterone. Typhasterol + NADPH + H+ + Oxygen <=> Castasterone + NADP+ + H2O (R07470, EC 1.14.-.-). Catalysed by typhasterol/6-deoxotyphasterol 2alpha-hydroxylase: 121769429, 121769963, 121770880, 121794165.
- Brassinolide <=> 26-Hydroxybrassinolide (R09762, EC 1.14.-.-). Catalysed by PHYB activation tagged suppressor 1: 121793533, 121793834, 121797666, 121801928, 121806565.
- Castasterone <=> 26-Hydroxycastasterone (R09761, EC 1.14.-.-). Catalysed by PHYB activation tagged suppressor 1: 121793533, 121793834, 121797666, 121801928, 121806565.
- 6-Deoxoteasterone => Teasterone. 6-Deoxoteasterone + 2 Oxygen + 2 [Reduced NADPH---hemoprotein reductase] <=> Teasterone + 3 H2O + 2 [Oxidized NADPH---hemoprotein reductase] (R07455, EC 1.14.14.179). Catalysed by brassinosteroid 6-oxygenase: 121754265, 121755396, 121767430, 121770076.
- 6-Deoxoteasterone <=> 3-Dehydro-6-deoxoteasterone. 6-Deoxoteasterone + [Reduced NADPH---hemoprotein reductase] + Oxygen <=> 3-Dehydro-6-deoxoteasterone + [Oxidized NADPH---hemoprotein reductase] + 2 H2O (R12965, EC 1.14.19.79). Catalysed by 3beta,22alpha-dihydroxysteroid 3-dehydrogenase: 121773410, 121776177, 121796729.
- 3-epi-6-Deoxocathasterone => 6-Deoxotyphasterol. 3-epi-6-Deoxocathasterone + [Reduced NADPH---hemoprotein reductase] + Oxygen <=> 6-Deoxotyphasterol + [Oxidized NADPH---hemoprotein reductase] + H2O (R07792, EC 1.14.14.147). Catalysed by 3-epi-6-deoxocathasterone 23-monooxygenase: 121768407, 121771701; 3-epi-6-deoxocathasterone 23-monooxygenase: 121767418, 121771730.
- 6-Deoxotyphasterol => Typhasterol. 6-Deoxotyphasterol + 2 Oxygen + 2 [Reduced NADPH---hemoprotein reductase] <=> Typhasterol + 3 H2O + 2 [Oxidized NADPH---hemoprotein reductase] (R07458, EC 1.14.14.179). Catalysed by brassinosteroid 6-oxygenase: 121754265, 121755396, 121767430, 121770076.
- Campestanol => 6-Deoxocathasterone. Campestanol + Oxygen + [Reduced NADPH---hemoprotein reductase] <=> 6-Deoxocathasterone + [Oxidized NADPH---hemoprotein reductase] + H2O (R07454, EC 1.14.14.178). Catalysed by steroid 22S-hydroxylase: 121767277, 121772586; steroid 22S-hydroxylase: 121774314, 121802385, 121806412, 121809027.
- 6-Oxocampestanol => Cathasterone. 6-Oxocampestanol + Oxygen + NADPH <=> Cathasterone + NADP+ + H2O (R07430, EC 1.14.13.-). Catalysed by steroid 22S-hydroxylase: 121767277, 121772586.
- Cathasterone => Teasterone. Cathasterone + Oxygen + Reduced acceptor <=> Teasterone + H2O + Acceptor (R07431, EC 1.14.-.-). Catalysed by 3-epi-6-deoxocathasterone 23-monooxygenase: 121768407, 121771701; 3-epi-6-deoxocathasterone 23-monooxygenase: 121767418, 121771730.
- Campest-4-en-3-one => (22S)-22-Hydroxycampest-4-en-3-one. Campest-4-en-3-one + Oxygen + [Reduced NADPH---hemoprotein reductase] <=> (22S)-22-Hydroxycampest-4-en-3-one + [Oxidized NADPH---hemoprotein reductase] + H2O (R07452, EC 1.14.14.178). Catalysed by steroid 22S-hydroxylase: 121767277, 121772586; steroid 22S-hydroxylase: 121774314, 121802385, 121806412, 121809027.
- (22S)-22-Hydroxycampest-4-en-3-one => (22R,23R)-22,23-Dihydroxy-campest-4-en-3-one. (22S)-22-Hydroxycampest-4-en-3-one + [Reduced NADPH---hemoprotein reductase] + Oxygen <=> (22R,23R)-22,23-Dihydroxy-campest-4-en-3-one + [Oxidized NADPH---hemoprotein reductase] + H2O (R07787, EC 1.14.14.147). Catalysed by 3-epi-6-deoxocathasterone 23-monooxygenase: 121768407, 121771701; 3-epi-6-deoxocathasterone 23-monooxygenase: 121767418, 121771730.
- 22alpha-Hydroxy-campesterol => (22R,23R)-22,23-Dihydroxycampesterol. 22alpha-Hydroxy-campesterol + [Reduced NADPH---hemoprotein reductase] + Oxygen <=> (22R,23R)-22,23-Dihydroxycampesterol + [Oxidized NADPH---hemoprotein reductase] + H2O (R07786, EC 1.14.14.147). Catalysed by 3-epi-6-deoxocathasterone 23-monooxygenase: 121768407, 121771701; 3-epi-6-deoxocathasterone 23-monooxygenase: 121767418, 121771730.

## Modules complete in this genome
- Castasterone biosynthesis, plants, campesterol => castasterone (M00371)
